3-deoxy-D-manno-octulosonate biosynthesis in Comamonas aquatica DA1877

Class: Carbohydrate biosynthesis. Proteins placed by automatic annotation (unreviewed entries).

Sub-pathway: 3-deoxy-D-manno-octulosonate from D-ribulose 5-phosphate
Step 2 of 3: 3-deoxy-8-phosphooctulonate synthase (EC 2.5.1.55). Genes: kdsA (AX13_11335, A0A014NPJ1)
  D-arabinose 5-phosphate + phosphoenolpyruvate + H2O = 3-deoxy-alpha-D-manno-2-octulosonate-8-phosphate + phosphate [RHEA:14053]
